Photosynthesis > calvin cycle > fructose-1,6-bisphosphatase
Phyllostachys edulis, MapMan bin assignment (PLAZA 5.0)

Identifier: 1.2.6
Parent bin: Photosynthesis > calvin cycle

Genes assigned to this bin (2):
- PH02Gene00223
- PH02Gene03500
